Organism: Talaromyces atroroseus. Proteins placed by automatic annotation (unreviewed entries).

Member: glutamate synthase (NADH) (EC 1.4.1.14). Genes: UA08_05870 (A0A225AXB5)
  2 L-glutamate + NAD(+) = L-glutamine + 2-oxoglutarate + NADH + H(+) [RHEA:13753]

Pathway: nitrogen metabolism (energy metabolism) in Talaromyces atroroseus.
